A KEGG organism pathway
Organism: Desulforamulus ferrireducens (Prokaryotes > Bacteria > Clostridia > Desulforamulus)
Derived from the reference map by orthology, which does not show that the pathway is active here.

## Reaction sequence 1 (genes listed for only part of it)
1. CO2 + D-Ribulose 1,5-bisphosphate => 3-Phospho-D-glycerate. Reaction R00024. No gene is listed for this step.
2. 3-Phospho-D-glycerate => 3-Phospho-D-glyceroyl phosphate. ATP + 3-Phospho-D-glycerate <=> ADP + 3-Phospho-D-glyceroyl phosphate (R01512, EC 2.7.2.3). Catalysed by phosphoglycerate kinase: B0537_08690, B0537_15140.
3. 3-Phospho-D-glyceroyl phosphate => D-Glyceraldehyde 3-phosphate. D-Glyceraldehyde 3-phosphate + Orthophosphate + NAD+ <=> 3-Phospho-D-glyceroyl phosphate + NADH + H+ (R01061, EC 1.2.1.12). Catalysed by glyceraldehyde 3-phosphate dehydrogenase (phosphorylating): B0537_01480, B0537_08685, B0537_15145.
4. D-Glyceraldehyde 3-phosphate <=> Glycerone phosphate (R01015, EC 5.3.1.1). Catalysed by triosephosphate isomerase (TIM): B0537_08695, B0537_15135.
5. D-Glyceraldehyde 3-phosphate + Glycerone phosphate => D-Fructose 1,6-bisphosphate. D-Fructose 1,6-bisphosphate <=> Glycerone phosphate + D-Glyceraldehyde 3-phosphate (R01068, EC 4.1.2.13). Catalysed by fructose-bisphosphate aldolase, class II: B0537_15790.
6. D-Fructose 1,6-bisphosphate => D-Fructose 6-phosphate. D-Fructose 1,6-bisphosphate + H2O <=> D-Fructose 6-phosphate + Orthophosphate (R00762, EC 3.1.3.11). Catalysed by fructose-1,6-bisphosphatase II: B0537_06450.
7. D-Fructose 6-phosphate + D-Glyceraldehyde 3-phosphate <=> D-Erythrose 4-phosphate + D-Xylulose 5-phosphate (R01067, EC 2.2.1.1). Catalysed by transketolase: B0537_15290, B0537_15295.
8. D-Erythrose 4-phosphate + Glycerone phosphate => Sedoheptulose 1,7-bisphosphate. Sedoheptulose 1,7-bisphosphate <=> Glycerone phosphate + D-Erythrose 4-phosphate (R01829, EC 4.1.2.13). Catalysed by fructose-bisphosphate aldolase, class II: B0537_15790.
9. From the product of step 7: D-Erythrose 4-phosphate + D-Fructose 6-phosphate => Sedoheptulose 7-phosphate + D-Glyceraldehyde 3-phosphate. Sedoheptulose 7-phosphate + D-Glyceraldehyde 3-phosphate <=> D-Erythrose 4-phosphate + D-Fructose 6-phosphate (R08575, EC 2.2.1.2). Catalysed by transaldolase: B0537_15785.
10. From the product of step 8: Sedoheptulose 1,7-bisphosphate => Sedoheptulose 7-phosphate. Reaction R01845. No gene is listed for this step.
11. Sedoheptulose 7-phosphate + D-Glyceraldehyde 3-phosphate <=> D-Ribose 5-phosphate + D-Xylulose 5-phosphate (R01641, EC 2.2.1.1). Catalysed by transketolase: B0537_15290, B0537_15295.
12. D-Ribose 5-phosphate <=> D-Ribulose 5-phosphate (R01056, EC 5.3.1.6). Catalysed by ribose 5-phosphate isomerase B: B0537_15720.
13. From the product of step 11: D-Xylulose 5-phosphate => D-Ribulose 5-phosphate. D-Ribulose 5-phosphate <=> D-Xylulose 5-phosphate (R01529, EC 5.1.3.1). Catalysed by ribulose-phosphate 3-epimerase: B0537_08190.
14. D-Ribulose 5-phosphate => D-Ribulose 1,5-bisphosphate. Reaction R01523. No gene is listed for this step.

## Further reactions
Oxaloacetate => (S)-Malate. (S)-Malate + NAD+ <=> Oxaloacetate + NADH + H+ (R00342, EC 1.1.1.37). Catalysed by malate dehydrogenase: B0537_09220.
Pyruvate => Phosphoenolpyruvate. ATP + Pyruvate + Orthophosphate <=> AMP + Phosphoenolpyruvate + Diphosphate (R00206, EC 2.7.9.1). Catalysed by pyruvate, orthophosphate dikinase: B0537_12855.
Oxaloacetate => Phosphoenolpyruvate. ATP + Oxaloacetate <=> ADP + Phosphoenolpyruvate + CO2 (R00341, EC 4.1.1.49). Catalysed by phosphoenolpyruvate carboxykinase (ATP): B0537_09240.

The pathway described above: Carbon fixation in photosynthetic organisms - Desulforamulus ferrireducens
KEGG pathway dfg00710
Class: Metabolism > Energy metabolism
